CRHR1
Organism: Pan troglodytes

Ligands in cell-cell communication lists:
1. CRH: listed by ConnectomeDB2025; inferred from the human pair; PMID 11123370, 15450949, 7692441, 9178757, 9326293, 9851694
2. UCN: listed by ConnectomeDB2025; inferred from the human pair; PMID 11123370, 11416224, 15450949, 8612563, 9423932
3. UCN2: listed by ConnectomeDB2025; inferred from the human pair; PMID 11416224
4. UCN3: listed by ConnectomeDB2025; inferred from the human pair; PMID 11416224